Organism: Prasinoderma coloniale
Source: MapMan bin assignment (PLAZA 5.0)

Genes assigned to this bin (1):
- PRCOL_00006106

MapMan bin: Protein homeostasis > ubiquitin-proteasome system > ubiquitin-fold protein conjugation > Cullin-based ubiquitylation complexes > SKP1-CUL1-FBX (SCF) E3 ubiquitin ligase complexes > scaffold component CUL1/CUL2
Identifier: 19.2.2.8.1.1
Parent bin: Protein homeostasis > ubiquitin-proteasome system > ubiquitin-fold protein conjugation > Cullin-based ubiquitylation complexes > SKP1-CUL1-FBX (SCF) E3 ubiquitin ligase complexes
